One subsystem of EMBL GEMs Chryseobacterium chaponense DSM 23145, a genome-scale metabolic model of Chryseobacterium chaponense DSM 23145: 3 reactions and 1 gene.
The model file names no subsystems; reactions are grouped by the subsystem or pathway that their identifiers have in BiGG, VMH, KEGG or MetaCyc, so a group may be only a fragment of its pathway.

1. Aldehyde dehydrogenase  propanal  NAD
   H2O + Nicotinamide adenine dinucleotide + Propanal => 2 H+ + Nicotinamide adenine dinucleotide - reduced + Propionate (n-C3:0)  (cytosol)
   Genes: WP_076384636.1

2. FORAMD, EC 3.5.1.49
   H2O + Formamide => Formate + Ammonium  (cytosol)

3. Methyl cis aconitase
   2-Methylcitrate <=> Methylisocitrate  (cytosol)

Subsystem: Carbohydrates and related molecules